Gut microbiome atlas model msp_1036: Ascorbate and aldarate metabolism
Organism: unclassified Dialister (metagenomic species pangenome msp_1036)
3 reactions.
The model file names no subsystems; reactions are grouped by the subsystem or pathway that their identifiers have in BiGG, VMH, KEGG or MetaCyc, so a group may be only a fragment of its pathway.

1. D-Glucuronolactone:NAD+ oxidoreductase (rxn02122), EC 1.2.1.3
   2 H2O + NAD + Glucurone => NADH + 3 H+ + D-Glucarate  (cytosol)

2. rxn07486, EC 2.7.1.69
   L-Ascorbate + H+ + Protein N-pros-phosphohistidine => Protein histidine + L-Ascorbate 6-phosphate  (cytosol)

3. rxn07489, EC 3.1.3.-
   H2O + L-Galactose 1-phosphate => Phosphate + H+ + L-Galactose  (cytosol)